Organism: Canis familiaris

Inferred computationally, by protein orthology, from the curated human pathway; names of forms and residue numbers follow that pathway's proteins.

Steps in order:

Step 1. Association of GABA B receptor with G protein beta-gamma subunits
Equation: GABBR1:GABBR2:GABA + G-protein beta-gamma complex → GABA B receptor G-protein beta-gamma complex
Takes place in: plasma membrane
Catalysed by: GABBR1:GABBR2:GABA, G protein-coupled GABA receptor activity
Where:
  GABBR1:GABBR2:GABA = complex of GABA, GABBR1:GABBR2
  GABA = gamma-aminobutyric acid zwitterion
  GABBR1:GABBR2 = complex of GABBR2, GABBR1
  G-protein beta-gamma complex = complex of G-protein gamma subunit, GNB
  G-protein gamma subunit = any of GNG2, GNG3, GNG4, A0A8I3RYN2, GNG8, GNGT2, LOC119877015, GNG11, GNG13, GNGT1
  GNB = any of GNB1, GNB2, GNB3, GNB4, GNB5
  GABA B receptor G-protein beta-gamma complex = complex of GABBR1:GABBR2:GABA, G-protein beta-gamma complex
PMID: 20453851
Follows, from another pathway: GABAB heterodimeric receptor binds GABA
Followed by: step 2

Step 2. Binding of Gbeta/gamma to GIRK/Kir3 channels
Equation: Kir heterotetramers + GABA B receptor G-protein beta-gamma complex → GABA B receptor G-protein beta-gamma and Kir3 channel complex
Takes place in: plasma membrane
Catalysed by: GABBR1:GABBR2:GABA, G protein-coupled GABA receptor activity
Where:
  Kir heterotetramers = any of Kir2.1:Kirx.x heterotetramer, Kir3 heterotetramer, Kir4.1:Kir5.1 heterotetramer, Kir4.2:Kir5.1 heterotetramer
  Kir2.1:Kirx.x heterotetramer = complex of 2 KCNJ2, 2 Kirx.x that interacts with Kir2.1
  Kirx.x that interacts with Kir2.1 = any of KCNJ10, KCNJ12, KCNJ16
  Kir3 heterotetramer = complex of 4 Kir3.x channels
  Kir3.x channels = any of KCNJ3, KCNJ6, KCNJ9
  Kir4.1:Kir5.1 heterotetramer = complex of 2 KCNJ10, 2 KCNJ16
  Kir4.2:Kir5.1 heterotetramer = complex of 2 KCNJ15, 2 KCNJ16
  GABA B receptor G-protein beta-gamma and Kir3 channel complex = complex of Kir heterotetramers, GABA B receptor G-protein beta-gamma complex
PMID: 20655490
Follows, from another pathway: GABAB heterodimeric receptor binds GABA
Followed by: step 3

Step 3. Activation of GIRK/Kir3 Channels
Equation: K+ [cytosol] → K+ [extracellular region]
Catalysed by: GABA B receptor G-protein beta-gamma and Kir3 channel complex [plasma membrane], G-protein activated inward rectifier potassium channel activity (active unit: Kir heterotetramers)
PMID: 17185339

Participating genes (25): A0A8I3RYN2, GABBR1, GABBR2, GNB1, GNB2, GNB3, GNB4, GNB5, GNG11, GNG13, GNG2, GNG3, GNG4, GNG8, GNGT1, GNGT2, KCNJ10, KCNJ12, KCNJ15, KCNJ16, KCNJ2, KCNJ3, KCNJ6, KCNJ9, LOC119877015

These steps make up the pathway: Inhibition of voltage gated Ca2+ channels via Gbeta/gamma subunits
Reactome R-CFA-997272

Part of: Activation of GABAB receptors

PMID: 20655481, 20655490